S-adenosyl-L-methionine biosynthesis in Methanocaldococcus vulcanius M7

Class: Amino-acid biosynthesis. Proteins placed by automatic annotation (unreviewed entries).

Sub-pathway: S-adenosyl-L-methionine from L-methionine
Step 1 of 1: methionine adenosyltransferase (EC 2.5.1.6). Genes: mat (Metvu_1344, C9RHZ5)
  L-methionine + ATP + H2O = S-adenosyl-L-methionine + phosphate + diphosphate [RHEA:21080]

Not placed at a step:
Member: S-methyl-5'-thioadenosine deaminase (EC 3.5.4.31); adenosine deaminase (EC 3.5.4.4); S-adenosylhomocysteine deaminase (EC 3.5.4.28); 5'-deoxyadenosine deaminase (EC 3.5.4.41). Genes: dadD (Metvu_0651, C9RG08)
  S-methyl-5'-thioadenosine + H2O + H(+) = S-methyl-5'-thioinosine + NH4(+) [RHEA:25025]
  adenosine + H2O + H(+) = inosine + NH4(+) [RHEA:24408]
  S-adenosyl-L-homocysteine + H2O + H(+) = S-inosyl-L-homocysteine + NH4(+) [RHEA:20716]
  5'-deoxyadenosine + H2O + H(+) = 5'-deoxyinosine + NH4(+) [RHEA:42892]
Member: S-inosyl-L-homocysteine hydrolase (EC 3.13.1.9). Genes: Metvu_1483 (C9RID4)
  S-inosyl-L-homocysteine + H2O = L-homocysteine + inosine [RHEA:59828]
